Organism: Seleniivibrio woodruffii. Proteins placed by automatic annotation (unreviewed entries).

Sub-pathway: dUMP from dCTP (dUTP route)
Step 2 of 2: dUTP diphosphatase (EC 3.6.1.23). Genes: dut (C8D98_1688, A0A4R1KCD3)
  dUTP + H2O = dUMP + diphosphate + H(+) [RHEA:10248]

Pathway: dUMP biosynthesis (pyrimidine metabolism) in Seleniivibrio woodruffii.
